Multi-process regulation > UPR (Unfolded Protein Response) signalling > IRE1-bZIP60 pathway > regulatory mediator (SVB)
Triticum turgidum, MapMan bin assignment (PLAZA 5.0)

Identifier: 27.11.1.3
Parent bin: Multi-process regulation > UPR (Unfolded Protein Response) signalling > IRE1-bZIP60 pathway

Genes assigned to this bin (32):
TRITD1Bv1G117800, TRITD3Av1G053790, TRITD3Bv1G013770, TRITD3Bv1G014020, TRITD3Bv1G062940, TRITD3Bv1G266480, TRITD3Bv1G266510, TRITD3Bv1G274070, TRITD3Bv1G275870, TRITD3Bv1G275890, TRITD3Bv1G278500, TRITD3Bv1G281530, TRITD3Bv1G282500, TRITD4Av1G135320, TRITD4Bv1G195100, TRITD5Av1G046380, TRITD5Av1G160400, TRITD5Av1G160430, TRITD5Av1G160440, TRITD5Av1G246160, TRITD5Av1G246170, TRITD5Av1G246200, TRITD5Bv1G043450, TRITD5Bv1G151310, TRITD5Bv1G152140,
TRITD5Bv1G152150, TRITD5Bv1G152160, TRITD5Bv1G152170, TRITD5Bv1G152200, TRITD5Bv1G152220, TRITD7Av1G185680, TRITD7Bv1G135150
